Organism: Oceanisphaera avium. Proteins placed by automatic annotation (unreviewed entries).

Sub-pathway: CoA from (R)-pantothenate
Step 1 of 5: pantothenate kinase (EC 2.7.1.33). Genes: coaA (CBP12_09035, A0A1Y0D1P2)
  (R)-pantothenate + ATP = (R)-4'-phosphopantothenate + ADP + H(+) [RHEA:16373]
Step 3 of 5: phosphopantothenoylcysteine decarboxylase (EC 4.1.1.36); phosphopantothenate--cysteine ligase (CTP) (EC 6.3.2.5). Genes: coaBC (CBP12_09460, A0A1Y0CZQ6)
  N-[(R)-4-phosphopantothenoyl]-L-cysteine + H(+) = (R)-4'-phosphopantetheine + CO2 [RHEA:16793]
  (R)-4'-phosphopantothenate + L-cysteine + CTP = N-[(R)-4-phosphopantothenoyl]-L-cysteine + CMP + diphosphate + H(+) [RHEA:19397]
Step 4 of 5: pantetheine-phosphate adenylyltransferase (EC 2.7.7.3). Genes: coaD (CBP12_09435, A0A1Y0CYF2)
  (R)-4'-phosphopantetheine + ATP + H(+) = 3'-dephospho-CoA + diphosphate [RHEA:19801]
Step 5 of 5: dephospho-CoA kinase (EC 2.7.1.24). Genes: coaE (CBP12_12545, A0A1Y0CZW5)
  3'-dephospho-CoA + ATP = ADP + CoA + H(+) [RHEA:18245]

Pathway: coenzyme A biosynthesis (cofactor biosynthesis) in Oceanisphaera avium.
